Enzyme: Pten
Organism: Rattus norvegicus (translated from human by orthology)
Modification: phosphorylation

Substrates and sites (the sources may list a subunit or partner of the modifying enzyme):
Pten: Ser380 [SIGNOR; PMID 22413754]; Thr383 [SIGNOR; PMID 22413754]
Ptk2: Tyr397 [REACH, SIGNOR; PMID 10400703, 17880912, 18021457]